Isoprenoid biosynthesis in Acidothermaceae bacterium B102

Genome GCA_033097465.1 (Actinomycetota); 10 of 18 orthologous groups present.

- GlpA, Glycerol-3-phosphate dehydrogenase (COG0578; EC 1.1.5.3): acdb102_07090 (BEP12398.1, 573 aa), acdb102_33740 (BEP15063.1, 570 aa)
- GpsA, Glycerol-3-phosphate dehydrogenase (COG0240; EC 1.1.1.94): acdb102_48910 (BEP16580.1, 348 aa)
- DAK1, Dihydroxyacetone kinase (COG2376; EC 2.7.1.29;EC 2.7.1.121): acdb102_36570 (BEP15346.1, 211 aa), acdb102_36580 (BEP15347.1, 331 aa), acdb102_44970 (BEP16186.1, 216 aa), acdb102_44980 (BEP16187.1, 333 aa)
- Dxr, 1-deoxy-D-xylulose 5-phosphate reductoisomerase (COG0743; EC 1.1.1.267): acdb102_48160 (BEP16505.1, 416 aa)
- IspA, Geranylgeranyl pyrophosphate synthase (COG0142; EC 2.5.1.10): acdb102_08650 (BEP12554.1, 339 aa), acdb102_37640 (BEP15453.1, 365 aa)
- IspD, 2-C-methyl-D-erythritol 4-phosphate cytidylyltransferase (COG1211; EC 2.7.7.60): acdb102_26690 (BEP14358.1, 244 aa)
- IspE, 4-diphosphocytidyl-2-C-methyl-D-erythritol 2-phosphate synthase (COG1947; EC 2.7.1.148): acdb102_28280 (BEP14517.1, 306 aa)
- IspF, 2-C-methyl-D-erythritol 2,4-cyclodiphosphate synthase (COG0245; EC 4.6.1.12): acdb102_26700 (BEP14359.1, 160 aa)
- IspG, 4-hydroxy-3-methylbut-2-enyl diphosphate synthase IspG/GcpE (COG0821; EC 1.17.7.1;EC 1.17.7.3): acdb102_48140 (BEP16503.1, 385 aa)
- IspH, 4-Hydroxy-3-methylbut-2-enyl diphosphate reductase IspH (COG0761; EC 1.17.7.4): acdb102_05220 (BEP12211.1, 328 aa)
Not found in this genome: GldA (COG0371), PksG (COG3425), HMG1 (COG1257), ERG12 (COG1577), ERG8 (COG3890), MVD1 (COG3407), Idi (COG1443), LldD (COG1304)
